# Carbapenem biosynthesis - Aeromonas mytilicola subsp. aquatica
KEGG pathway amyq00332
Organism: Aeromonas mytilicola subsp. aquatica (Prokaryotes > Bacteria > other Gammaproteobacteria > Aeromonas)
Genes are placed on KEGG's reference pathway by orthology. The organism may not use every step.
Only part of this genome's gene assignments is listed here.
Class: Metabolism > Biosynthesis of other secondary metabolites

Reactions
  L-Glutamate => L-Glutamyl 5-phosphate. ATP + L-Glutamate <=> ADP + L-Glutamyl 5-phosphate (R00239, EC 2.7.2.11). Catalysed by glutamate 5-kinase: proB (ACFWHB_16770).
